Glycerophospholipid metabolism in Dehalogenimonas alkenigignens

Class: Membrane lipid metabolism. Proteins placed by automatic annotation (unreviewed entries).

Member: glycerol-3-phosphate dehydrogenase [NAD(P)(+)] (EC 1.1.1.94); glycerol-3-phosphate dehydrogenase (NAD(+)) (EC 1.1.1.8). Genes: gpsA (DEALK_08190, A0A0W0GHE2)
  sn-glycerol 3-phosphate + NAD(+) = dihydroxyacetone phosphate + NADH + H(+) [RHEA:11092]
  sn-glycerol 3-phosphate + NADP(+) = dihydroxyacetone phosphate + NADPH + H(+) [RHEA:11096]
